Propanoyl-CoA degradation in Szabonella alba

Class: Metabolic intermediate metabolism. Proteins placed by automatic annotation (unreviewed entries).

Sub-pathway: succinyl-CoA from propanoyl-CoA
Step 1 of 3: propionyl-CoA carboxylase (EC 6.4.1.3). Genes: JL811_01975 (A0A8K0XYQ0)
  propanoyl-CoA + hydrogencarbonate + ATP = (S)-methylmalonyl-CoA + ADP + phosphate + H(+) [RHEA:23720]
